L-asparagine biosynthesis in Asbolus verrucosus

Class: Amino-acid biosynthesis. Proteins placed by automatic annotation (unreviewed entries).

Sub-pathway: L-asparagine from L-aspartate (L-Gln route)
Step 1 of 1: asparagine synthase (glutamine-hydrolyzing) (EC 6.3.5.4). Genes: BDFB_008606 (A0A482WBZ5)
  L-aspartate + L-glutamine + ATP + H2O = L-asparagine + L-glutamate + AMP + diphosphate + H(+) [RHEA:12228]
